Estrogen biosynthesis in Cyprinodon variegatus

Class: Steroid biosynthesis. Proteins placed by automatic annotation (unreviewed entries).

Member: 17beta-estradiol 17-dehydrogenase (EC 1.1.1.62). Genes: ENSCVAG00000022844.1 (A0A3Q2DJ58)
  17beta-estradiol + NADP(+) = estrone + NADPH + H(+) [RHEA:24616]
  17beta-estradiol + NAD(+) = estrone + NADH + H(+) [RHEA:24612]
